Carbohydrate-active enzymes of one genome, by CAZy family (locus or protein name [GenBank protein]).
Glycoside Hydrolases (GH) in 47 proteins; GlycosylTransferases (GT) in 24 proteins; Polysaccharide Lyases (PL) in 1 proteins; Carbohydrate Esterases (CE) in 4 proteins; Auxiliary Activitys (AA) in 2 proteins; Carbohydrate-Binding Modules (CBM) in 7 proteins

GH1
  A3777_11520 [AMR96219.1]
  A3777_13780 [AMR96644.1]
  A3777_10525 [AMR96037.1]
  A3777_01065 [AMR94310.1]
  A3777_07835 [AMR96722.1]
  A3777_06095 [AMR95237.1]
  A3777_10625 [AMR96056.1]
  A3777_10530 [AMR96038.1]
  A3777_02545 [AMR94577.1]
GH2
  A3777_06620 [AMR95339.1]
GH3
  A3777_01040 [AMR94306.1]
GH4
  A3777_09480 [AMR95867.1]
  A3777_01935 [AMR94464.1]
GH13
  A3777_02525 [AMR94574.1]
  A3777_01600 [AMR94404.1]
  A3777_01605 [AMR94405.1]
GH18
  A3777_10705 [AMR96070.1]
  A3777_07230 [AMR95454.1]
GH18+GH20
  A3777_09850 [AMR95932.1]
GH23
  A3777_02130 [AMR94499.1]
  A3777_03775 [AMR94808.1]
GH25
  A3777_04740 [AMR94980.1]
GH25+CBM50+CBM50
  A3777_07065 [AMR95424.1]
  A3777_04320 [AMR94907.1]
GH32
  A3777_02530 [AMR96690.1]
GH35
  A3777_03525 [AMR94763.1]
  A3777_03640 [AMR94783.1]
GH38
  A3777_03050 [AMR94673.1]
GH63
  A3777_09665 [AMR95901.1]
GH65
  A3777_13435 [AMR96581.1]
  A3777_08560 [AMR95703.1]
GH73
  A3777_05060 [AMR95039.1]
  A3777_06240 [AMR95266.1]
  A3777_10300 [AMR96021.1]
GH73+CBM50
  A3777_02440 [AMR94560.1]
GH73+CBM50+CBM50+CBM50+CBM50+CBM50+CBM50
  A3777_12735 [AMR96449.1]
GH92
  A3777_04940 [AMR95017.1]
GH94
  A3777_01045 [AMR94307.1]
GH101
  A3777_03500 [AMR94758.1]
GH105
  A3777_11040 [AMR96131.1]
GH125
  A3777_03055 [AMR94674.1]
GH126
  A3777_13080 [AMR96514.1]
GH170
  A3777_05545 [AMR95130.1]
  A3777_02205 [AMR94514.1]
  A3777_12860 [AMR96473.1]
GT2
  A3777_04750 [AMR94982.1]
  A3777_07465 [AMR95495.1]
  A3777_04825 [AMR94996.1]
  A3777_04835 [AMR94998.1]
  A3777_13095 [AMR96517.1]
  A3777_11350 [AMR96188.1]
  A3777_04800 [AMR94991.1]
  A3777_04775 [AMR94986.1]
  A3777_04725 [AMR94977.1]
GT2+GT2
  A3777_04770 [AMR94985.1]
GT4
  A3777_07360 [AMR95480.1]
  A3777_07355 [AMR95479.1]
GT8
  A3777_03555 [AMR94769.1]
  A3777_03550 [AMR94768.1]
GT26
  A3777_00725 [AMR94244.1]
GT28
  A3777_13655 [AMR96771.1]
GT51
  A3777_12065 [AMR96319.1]
  A3777_03215 [AMR94704.1]
  A3777_00595 [AMR94220.1]
GT119
  A3777_05650 [AMR95151.1]
  A3777_01335 [AMR94360.1]
  A3777_05815 [AMR95183.1]
  A3777_01340 [AMR94361.1]
GTnc
  A3777_04830 [AMR94997.1]
CE4
  A3777_03600 [AMR94775.1]
CE7
  A3777_01030 [AMR94304.1]
CE9
  A3777_01425 [AMR94374.1]
  A3777_08030 [AMR95603.1]
AA10
  A3777_08890 [AMR95767.1]
  A3777_10710 [AMR96071.1]
CBM32+PL8
  A3777_07965 [AMR95590.1]
CBM34+GH13
  A3777_01595 [AMR94403.1]
CBM50
  A3777_11110 [AMR96144.1]

Name of this entry: Enterococcus faecalis LD33.